Malonyl-CoA biosynthesis in Methylophilus medardicus

Class: Lipid metabolism. Proteins placed by automatic annotation (unreviewed entries).

Sub-pathway: malonyl-CoA from acetyl-CoA
Step 1 of 1: biotin carboxylase (EC 6.3.4.14). Genes: accC (FIU01_11965, A0A5B8CV36)
  N(6)-biotinyl-L-lysyl-[protein] + hydrogencarbonate + ATP = N(6)-carboxybiotinyl-L-lysyl-[protein] + ADP + phosphate + H(+) [RHEA:13501]
Step 1 of 1: acetyl-CoA carboxytransferase (EC 2.1.3.15). Genes: accA (FIU01_05805, A0A5B8CSN5), accD (FIU01_06690, A0A5B8CSP4)
  N(6)-carboxybiotinyl-L-lysyl-[protein] + acetyl-CoA = N(6)-biotinyl-L-lysyl-[protein] + malonyl-CoA [RHEA:54728]

Not placed at a step:
Other members. Genes: FIU01_05745 (A0A5B8CT55)
